LPS lipid A biosynthesis in Filimonas effusa

Class: Bacterial outer membrane biogenesis. Proteins placed by automatic annotation (unreviewed entries).

Member: UDP-3-O-(3-hydroxymyristoyl)glucosamine N-acyltransferase (EC 2.3.1.191). Genes: lpxD (ESB13_14710, A0A4Q1D4H9)
  a UDP-3-O-[(3R)-3-hydroxyacyl]-alpha-D-glucosamine + a (3R)-hydroxyacyl-[ACP] = a UDP-2-N,3-O-bis[(3R)-3-hydroxyacyl]-alpha-D-glucosamine + holo-[ACP] + H(+) [RHEA:53836]
